Pathway: Cyanoamino acid metabolism - Fusobacterium pseudoperiodonticum
KEGG pathway fpd00460
Organism: Fusobacterium pseudoperiodonticum (Prokaryotes > Bacteria > Fusobacteriota > Fusobacterium)
The steps and any description are KEGG's general ones. This genome's genes are matched to them by orthology.
Class: Metabolism > Metabolism of other amino acids

Reactions
* L-Aspartate => L-Asparagine. ATP + L-Aspartate + Ammonia <=> AMP + Diphosphate + L-Asparagine (R00483, EC 6.3.1.1). Catalysed by aspartate--ammonia ligase: CTM68_10440.
* L-Asparagine => L-Aspartate. L-Asparagine + H2O <=> L-Aspartate + Ammonia (R00485, EC 3.5.1.1). Catalysed by L-asparaginase: CTM68_10905.
